One subsystem of Path2Models BMID000000140318, a genome-scale metabolic model of Brachyspira intermedia (strain ATCC 51140 / PWS/A): 9 reactions and 8 genes.
The model assigns no subsystems; reactions are grouped by the KEGG pathway of their KEGG reaction, so a group may be only a fragment of its pathway. Arrows are two-way because the pipeline did not curate directions.

- H(+) + CMP + 3-(3-sn-phosphatidyl)-sn-glycerol 1-phosphate <=> a CDP-diacylglycerol + sn-glycerol 3-phosphate(2-) in the intracellular. CDP-diacylglycerol:sn-glycerol-3-phosphate 3-phosphatidyltransferase (EC 2.7.8.5), encoded by pgsA.
- H(+) + diphosphate(3-) + a CDP-diacylglycerol <=> H(+) + a 1,2-diacylglycerol-3-phosphate + CTP(3-) in the intracellular. CTP:phosphatidate cytidyltransferase (EC 2.7.7.41), encoded by BINT_RS08370.
- a 1,2-diacylglycerol-3-phosphate + CoA <=> 1-acyl-sn-glycerol 3-phosphate + acyl-CoA in the intracellular. acyl-CoA:1-acyl-sn-glycerol-3-phosphate 2-O-acyltransferase (EC 2.3.1.51), encoded by BINT_RS05275.
- CoA + 1-acyl-sn-glycerol 3-phosphate <=> acyl-CoA + sn-glycerol 3-phosphate(2-) in the intracellular. acyl-CoA:sn-glycerol-3-phosphate 1-O-acyltransferase (EC 2.3.1.15), encoded by plsX.
- H(+) + NADH(2-) + glycerone phosphate <=> sn-glycerol 3-phosphate(2-) + NAD(+) in the intracellular. sn-Glycerol-3-phosphate:NAD+ 2-oxidoreductase (EC 1.1.1.261, 1.1.1.8, 1.1.1.94), encoded by BINT_RS07415.
- H(+) + NADPH + glycerone phosphate <=> NADP(+) + sn-glycerol 3-phosphate(2-) in the intracellular. sn-Glycerol-3-phosphate:NADP+ 2-oxidoreductase (EC 1.1.1.261, 1.1.1.94), encoded by BINT_RS07415.
- H(+) + sn-glycerol 3-phosphate(2-) + FAD <=> H(+) + FADH2 + glycerone phosphate in the intracellular. sn-Glycerol-3-phosphate:(acceptor) 2-oxidoreductase (EC 1.1.5.3, 1.1.99.5), encoded by BINT_RS01880 or BINT_RS13505.
- H(+) + CMP + a cardiolipin <=> a CDP-diacylglycerol + sn-glycerol 3-phosphate(2-) in the intracellular. CDP-diacylglycerol:phosphatidylglycerol 3-phosphatidyltransferase (EC 2.7.8.-, 2.7.8.5), encoded by cls.
- alditol + a cardiolipin <=> 2 sn-glycerol 3-phosphate(2-) in the intracellular. R07390 (EC 2.7.8.-), encoded by cls.

Genes: BINT_RS05275, plsX, BINT_RS07415, BINT_RS01880, BINT_RS13505, BINT_RS08370, pgsA, cls

Subsystem: Glycerophospholipid metabolism